Isopentenyl diphosphate biosynthesis via mevalonate pathway in Lactococcus cremoris subsp. cremoris MG1363

Class: Isoprenoid biosynthesis. Proteins placed by automatic annotation (unreviewed entries).

Other members. Genes: mvk (llmg_0425, A2RID4), llmg_0427 (A2RID6)
